Lipid IV(A) biosynthesis in Indolivaga capnocytophagoides

Class: Glycolipid biosynthesis. Proteins placed by automatic annotation (unreviewed entries).

Sub-pathway: lipid IV(A) from (3R)-3-hydroxytetradecanoyl-[acyl-carrier-protein] and UDP-N-acetyl-alpha-D-glucosamine
Step 2 of 6: UDP-3-O-acyl-N-acetylglucosamine deacetylase (EC 3.5.1.108). Genes: lpxC (E2605_05080, A0A4Y8L745)
  a UDP-3-O-[(3R)-3-hydroxyacyl]-N-acetyl-alpha-D-glucosamine + H2O = a UDP-3-O-[(3R)-3-hydroxyacyl]-alpha-D-glucosamine + acetate [RHEA:67816]
Step 2 of 6: UDP-3-O-acyl-N-acetylglucosamine deacetylase (EC 3.5.1.108); 3-hydroxyacyl-[acyl-carrier-protein] dehydratase (EC 4.2.1.59). Genes: lpxC (E2605_14275, A0A4Y8L2D7)
  a UDP-3-O-[(3R)-3-hydroxyacyl]-N-acetyl-alpha-D-glucosamine + H2O = a UDP-3-O-[(3R)-3-hydroxyacyl]-alpha-D-glucosamine + acetate [RHEA:67816]
  a (3R)-hydroxyacyl-[ACP] = a (2E)-enoyl-[ACP] + H2O [RHEA:13097]
Step 6 of 6: tetraacyldisaccharide 4'-kinase (EC 2.7.1.130). Genes: lpxK (E2605_05335, A0A4Y8L631)
  a lipid A disaccharide + ATP = a lipid IVA + ADP + H(+) [RHEA:67840]
